Organism: Erinaceus europaeus. Proteins placed by automatic annotation (unreviewed entries).

Sub-pathway: L-methionine from L-homocysteine (BhmT route)
Step 1 of 1: betaine--homocysteine S-methyltransferase (EC 2.1.1.5). Genes: LOC103109924 (A0A1S2ZGP8)
  L-homocysteine + glycine betaine = N,N-dimethylglycine + L-methionine [RHEA:22336]

Pathway: L-methionine biosynthesis via de novo pathway (amino-acid biosynthesis) in Erinaceus europaeus.
